MapMan bin: DNA damage response > DNA repair polymerase activities > DNA polymerase lambda (POLL)
Species: Lotus japonicus
Database: MapMan bin assignment (PLAZA 5.0)
Identifier: 14.2.4
Parent bin: DNA damage response > DNA repair polymerase activities

Genes assigned to this bin (1):
- Lj2g0017178
